MapMan bin: RNA processing > RNA 3'-end processing > snRNA maturation
Species: Selaginella moellendorffii
Database: MapMan bin assignment (PLAZA 5.0)
Identifier: 16.3.2
Parent bin: RNA processing > RNA 3'-end processing
Child terms with annotated genes: RNA processing > RNA 3'-end processing > snRNA maturation > DSP snRNA processing complex (7)

RNA processing > RNA 3'-end processing > snRNA maturation > DSP snRNA processing complex (7):
- SMO111G0127
- SMO141G0167
- SMO144G0043
- SMO229G0006
- SMO270G0079
- SMO306G0001
- SMO351G0194
